XMP biosynthesis via de novo pathway in Rhodovarius crocodyli

Class: Purine metabolism. Proteins placed by automatic annotation (unreviewed entries).

Sub-pathway: XMP from IMP
Step 1 of 1: IMP dehydrogenase (EC 1.1.1.205). Genes: guaB (EOD42_18275, A0A437M3P5)
  IMP + NAD(+) + H2O = XMP + NADH + H(+) [RHEA:11708]
